One subsystem of EMBL GEMs Thermodesulfovibrio aggregans TGE P1, a genome-scale metabolic model of Thermodesulfovibrio aggregans TGE P1: 12 reactions and 11 genes.
The model file names no subsystems; reactions are grouped by the subsystem or pathway that their identifiers have in BiGG, VMH, KEGG or MetaCyc, so a group may be only a fragment of its pathway.

reaction | equation | compartment | EC | gene rule | PMID
Futalosine synthase | Chorismate + H+ + IMP + Phosphoenolpyruvate -> CO2 + 2 Phosphate + Pyruvate + Futalosine | cytosol | - | WP_059175639.1 | -
Futalosine hydrolase | H2O + Futalosine -> Hypoxanthine + De-hypoxanthine futalosine | cytosol | 3.2.2.26 | WP_082673578.1 | -
Dehypoxanthinylfutalosine cyclase | 2 S-Adenosyl-L-methionine + 2 Flavodoxin reduced + De-hypoxanthine futalosine -> 2 5'-Deoxyadenosine + 2 Flavodoxin semi oxidized + 2 L-Methionine + Cyclic de-hypoxanthine futalosine | cytosol | - | WP_059175644.1 or WP_059175645.1 | -
1,4-dihydroxy-6-naphthoate synthase | Cyclic de-hypoxanthine futalosine -> 1,4-Dihydroxy-2-naphthoate + D-Glyceraldehyde | cytosol | - | WP_059176350.1 | -
Hydroxymethylpyrimidine kinase (CTP) | 4-Amino-5-hydroxymethyl-2-methylpyrimidine + CTP -> 4-Amino-2-methyl-5-phosphomethylpyrimidine + CDP + H+ | cytosol | - | WP_082673567.1 | -
Hydroxymethylpyrimidine kinase (UTP) | 4-Amino-5-hydroxymethyl-2-methylpyrimidine + UTP -> 4-Amino-2-methyl-5-phosphomethylpyrimidine + H+ + UDP | cytosol | - | WP_082673567.1 | -
Hydroxymethylpyrimidine kinase (GTP) | 4-Amino-5-hydroxymethyl-2-methylpyrimidine + GTP -> 4-Amino-2-methyl-5-phosphomethylpyrimidine + GDP + H+ | cytosol | - | WP_082673567.1 | -
5,10-methylenetetrahydrofolate reductase (FADH2) | Flavin adenine dinucleotide reduced + H+ + 5,10-Methylenetetrahydrofolate -> 5-Methyltetrahydrofolate + Flavin adenine dinucleotide oxidized | cytosol | 1.7.99.5 | WP_082673624.1 | -
Phosphopantothenate-cysteine ligase | D-4'-Phosphopantothenate + CTP + L-Cysteine -> N-((R)-4-Phosphopantothenoyl)-L-cysteine + CDP + H+ + Phosphate | cytosol | 6.3.2.5 | WP_059177101.1 | -
Oxygen Independent coproporphyrinogen-III oxidase | 2 S-Adenosyl-L-methionine + Coproporphyrinogen III + 2 Nicotinamide adenine dinucleotide phosphate - reduced + 2 Ferredoxin (oxidized form 4:2) -> 2 CO2 + 2 5'-Deoxyadenosine + 2 H+ + 2 L-Methionine + 2 Nicotinamide adenine dinucleotide phosphate + Protoporphyrinogen IX + 2 Ferredoxin (reduced form 4:2) | cytosol | - | WP_059176392.1 | -
2C-methyl-D-erythritol 2,4 cyclodiphosphate dehydratase | 2-C-methyl-D-erythritol 2,4-cyclodiphosphate + H+ + Ferredoxin (reduced form 4:2) -> 1-hydroxy-2-methyl-2-(E)-butenyl 4-diphosphate + H2O + Ferredoxin (oxidized form 4:2) | cytosol | - | WP_059177195.1 | -
Protoporphyrinogen oxidase (anaerobic, FAD) | 3 Flavin adenine dinucleotide oxidized + Protoporphyrinogen IX -> 3 Flavin adenine dinucleotide reduced + Protoporphyrin | cytosol | - | WP_059175340.1 | -

Subsystem: Vitamins and Cofactor Biosynthesis